Polypeptide chain elongation in Streptomyces chromofuscus

Class: Protein biosynthesis. Proteins placed by automatic annotation (unreviewed entries).

Other members. Genes: efp (IPT68_06490, A0A7M2TA79)
